Aromatic amino acid biosynthesis in Candidatus Purcelliella pentastirinorum OLIH

Genome GCF_003391335.1 (Gammaproteobacteria); 1 of 23 orthologous groups present.

- AroK, Shikimate kinase (COG0703; EC 2.7.1.71): C9I82_RS00150 (WP_115956238.1, 174 aa)
Not found in this genome: AroGA (COG2876), AroG1 (COG0722), AroG2 (COG3200), AroB (COG0337), AroD (COG0710), AroQ (COG0757), AroE (COG0169), AroK2 (COG1685), AroA (COG0128), AroC (COG0082), PheA (COG1605), AroH (COG4401), PheA2 (COG0077), TyrA (COG0287), TrpE (COG0147), PabA (COG0512), TrpD (COG0547), TrpF (COG0135), TrpC (COG0134), TrpA (COG0159), TrpB (COG0133), TrpB2 (COG1350)
